One subsystem of Lelliottia_amnigena_S47_bc47__testmultiplegenomes_RAST_fbamodel_SEED_model (TheMEMOLab/SalmonMicrobialGenomeAtlas_SMGA), a genome-scale metabolic model of Lelliottia amnigena: 13 reactions and 15 genes.
The model file names no subsystems; reactions are grouped by the subsystem or pathway that their identifiers have in BiGG, VMH, KEGG or MetaCyc, so a group may be only a fragment of its pathway.

1. 5-Amino-2-oxopentanoate:2-oxoglutarate aminotransferase, EC 2.6.1.9
   2-Oxoglutarate + L-histidinol-phosphate <-> L-Glutamate + imidazole acetol-phosphate  (cytosol_0)
   Genes: Lelliottia_amnigena_S47_bc47__testmultiplegenomes.RAST.CDS.566 or Lelliottia_amnigena_S47_bc47__testmultiplegenomes.RAST.CDS.567 or Lelliottia_amnigena_S47_bc47__testmultiplegenomes.RAST.CDS.565

2. N-Formimino-L-glutamate formiminohydrolase, EC 3.5.3.8
   L-Glutamate + Formamide -> H2O + N-Formimino-L-glutamate  (cytosol_0)
   Genes: Lelliottia_amnigena_S47_bc47__testmultiplegenomes.RAST.CDS.2454

3. 1 5 phospho D ribosyl ATP diphosphate phospho alpha D ribosyl transferase, EC 2.4.2.17
   ATP + PRPP -> PPi + H+ + Phosphoribosyl-ATP  (cytosol_0)
   Genes: Lelliottia_amnigena_S47_bc47__testmultiplegenomes.RAST.CDS.571

4. Phosphoribosyl-ATP pyrophosphohydrolase, EC 3.6.1.31
   H2O + Phosphoribosyl-ATP -> PPi + 2 H+ + Phosphoribosyl-AMP  (cytosol_0)
   Genes: Lelliottia_amnigena_S47_bc47__testmultiplegenomes.RAST.CDS.561

5. 1-(5-phospho-D-ribosyl)-AMP 1,6-hydrolase, EC 3.5.4.19
   H2O + Phosphoribosyl-AMP <-> phosphoribosylformiminoaicar-phosphate  (cytosol_0)
   Genes: Lelliottia_amnigena_S47_bc47__testmultiplegenomes.RAST.CDS.561

6. L-Histidinol-phosphate phosphohydrolase, EC 3.1.3.15
   H2O + L-histidinol-phosphate -> Phosphate + L-Histidinol  (cytosol_0)
   Genes: Lelliottia_amnigena_S47_bc47__testmultiplegenomes.RAST.CDS.564

7. L-Histidinol:NAD+ oxidoreductase, EC 1.1.1.23
   NAD + L-Histidinol <-> NADH + H+ + L-Histidinal  (cytosol_0)
   Genes: Lelliottia_amnigena_S47_bc47__testmultiplegenomes.RAST.CDS.568 or Lelliottia_amnigena_S47_bc47__testmultiplegenomes.RAST.CDS.569 or Lelliottia_amnigena_S47_bc47__testmultiplegenomes.RAST.CDS.570

8. L-Histidinal:NAD+ oxidoreductase, EC 1.1.1.23
   H2O + NAD + L-Histidinal -> NADH + 2 H+ + L-Histidine  (cytosol_0)
   Genes: Lelliottia_amnigena_S47_bc47__testmultiplegenomes.RAST.CDS.569 or Lelliottia_amnigena_S47_bc47__testmultiplegenomes.RAST.CDS.568 or Lelliottia_amnigena_S47_bc47__testmultiplegenomes.RAST.CDS.570

9. L histidine ammonia lyase urocanate forming, EC 4.3.1.3
   L-Histidine -> NH3 + Urocanate  (cytosol_0)
   Genes: Lelliottia_amnigena_S47_bc47__testmultiplegenomes.RAST.CDS.2451

10. 4,5-Dihydro-4-oxo-5-imidazolepropanoate hydro-lyase, EC 4.2.1.49
   H+ + 4-Imidazolone-5-propanoate <-> H2O + Urocanate  (cytosol_0)
   Genes: Lelliottia_amnigena_S47_bc47__testmultiplegenomes.RAST.CDS.2452

11. 4-imidazolone-5-propanoate amidohydrolase, EC 3.5.2.7
   H2O + H+ + 4-Imidazolone-5-propanoate -> N-Formimino-L-glutamate  (cytosol_0)
   Genes: Lelliottia_amnigena_S47_bc47__testmultiplegenomes.RAST.CDS.2455

12. Imidazole-glycerol-3-phosphate synthase, EC 2.4.2.-, 4.1.3.-, 4.3.2.10
   L-Glutamine + phosphoribulosylformimino-AICAR-phosphate -> L-Glutamate + 2 H+ + D-erythro-imidazol-glycerol-phosphate + AICAR  (cytosol_0)
   Genes: Lelliottia_amnigena_S47_bc47__testmultiplegenomes.RAST.CDS.563 or Lelliottia_amnigena_S47_bc47__testmultiplegenomes.RAST.CDS.562

13. D-erythro-1-(Imidazol-4-yl)glycerol 3-phosphate hydro-lyase, EC 4.2.1.19
   D-erythro-imidazol-glycerol-phosphate -> H2O + imidazole acetol-phosphate  (cytosol_0)
   Genes: Lelliottia_amnigena_S47_bc47__testmultiplegenomes.RAST.CDS.564

Subsystem: Histidine metabolism